MapMan bin: Phytohormone action > ethylene > perception and signal transduction > signal transducer (EIN3/EIL)
Species: Tripterygium wilfordii
Database: MapMan bin assignment (PLAZA 5.0)
Identifier: 11.5.2.8
Parent bin: Phytohormone action > ethylene > perception and signal transduction

Genes assigned to this bin (7):
- TWI15G0036
- TWI32G0588
- TWI38G2026
- TWI60G0275
- TWI63G1341
- TWI75G1647
- TWI79G1590
